EMBL GEMs Mycobacterium wolinskyi ATCC 700010: genome-scale metabolic model of Mycobacterium wolinskyi ATCC 700010
Built automatically with CarveMe from the RefSeq genome (Machado et al. 2018, PMID 30192979).

The model has 1812 reactions, 1247 metabolites and 1229 genes. Metabolites by compartment: cytosol 868, periplasm 197, extracellular space 182.
The model file names no subsystems; reactions are grouped by the subsystem or pathway that their identifiers have in BiGG, VMH, KEGG or MetaCyc, so a group may be only a fragment of its pathway.

Subsystems (reactions, genes):
- Exchange and demand reactions: 182, 0
- Transport, Inner Membrane: 153, 92
- Cofactor and Prosthetic Group Biosynthesis: 125, 131
- Alternate Carbon Metabolism: 112, 140
- Glycerophospholipid metabolism: 109, 24
- Transport: 103, 119
- Nucleotide Salvage Pathway: 94, 82
- Transport, Outer Membrane Porin: 84, 2
- Cell Envelope Biosynthesis: 76, 57
- Membrane Lipid Metabolism: 47, 38
- Transport, extracellular: 45, 35
- Inorganic Ion Transport and Metabolism: 35, 22
- Arginine and proline metabolism: 34, 45
- Reactions with no subsystem: 26, 19
- Oxidative Phosphorylation: 24, 47
- Glycolysis / Gluconeogenesis: 23, 39
- Purine and Pyrimidine Biosynthesis: 21, 24
- Methionine Metabolism: 21, 14
- Tyrosine, Tryptophan, and Phenylalanine Metabolism: 21, 25
- Valine, leucine, and isoleucine metabolism: 19, 24
- Aromatic Compounds Degradation, Toluene Pathway: 19, 10
- Transport, Outer Membrane: 18, 2
- Citric Acid Cycle: 17, 28
- Pyruvate metabolism: 14, 19
- Threonine and Lysine Metabolism: 14, 22
- Pentose phosphate pathway: 13, 18
- Folate Metabolism: 13, 18
- Nitrogen metabolism: 12, 14
- Membrane Metabolism: 12, 3
- Fatty Acid Metabolism: 12, 8
- Aromatic Compound degradation: 11, 12
- Carbohydrates and related molecules: 11, 6
- Aromatic Compounds Degradation, B Ketoadipate pathway: 10, 12
- Histidine metabolism: 10, 14
- Glycine and Serine Metabolism: 10, 15
- Cysteine Metabolism: 9, 19
- Alanine and Aspartate Metabolism: 8, 13
- Redox Metabolism: 8, 12
- Phosphate and sulfur: 8, 2
- Anaplerotic Reactions: 8, 7
- Vitamins and Cofactor Biosynthesis: 7, 4
- Glutamate metabolism: 7, 19
- Murein Recycling: 6, 7
- Lysine metabolism: 6, 9
- Amino acids and related molecules: 6, 4
- Fatty acid activation: 6, 8
- 4 hydroxyphenylacetate catabolism: 5, 5
- Lipids: 5, 4
- TCA cycle: 5, 9
- Methylglyoxal Metabolism: 5, 8
- Valine, leucine and isoleucine degradation: 5, 4
- Amino Acid Metabolism: 4, 6
- Sulfur metabolism: 4, 4
- Other Amino Acid Metabolism: 4, 6
- Putative Transporters: 4, 2
- Polyprenyl Metabolism: 4, 1
- Pyrimidine metabolism: 4, 3
- Fructose and mannose metabolism: 4, 6
- Central Metabolism: 4, 9
- Energy Metabolism: 4, 4
- Tyrosine metabolism: 3, 2
- Fatty Acid Degradation: 3, 8
- Propanoate metabolism: 3, 14
- Nucleotide Metabolism: 3, 3
- Glycerolipid metabolism: 3, 6
- Glycine, serine and threonine metabolism: 3, 5
- Starch and sucrose metabolism: 3, 3
- Pyrimidine catabolism: 3, 3
- Membrane bioenergetics: 3, 2
- Glyoxylate and dicarboxylate metabolism: 3, 5
- Glyoxylate Metabolism: 3, 2
- Glycine, serine, alanine, and threonine metabolism: 3, 3
- Murein Biosynthesis: 3, 3
- Pentose and glucuronate interconversions: 3, 3
- Glycolysis: 2, 2
- Aromatic Acid Breakdown: 2, 3
- Purine synthesis: 2, 1
- Purine metabolism: 2, 2
- Alternate Carbon and Nitrogen source, Amines and Polyamines Metabolism: 2, 4
- Butanoate metabolism: 2, 4
- Riboflavin metabolism: 2, 3
- Wood Ljungadhl Pathway: 2, 2
- Photosynthesis: 2, 1
- Galactose metabolism: 2, 1
- Glucan Metabolism: 2, 1
- Glutathione metabolism: 2, 2
- Channel-type facilitator: 2, 6
- Sugar Metabolism: 2, 2
- NAD Metabolism: 2, 1
- Biomass and maintenance functions: 2, 3
- Gluconeogenesis: 2, 4
- Respiration: 2, 2
- Cofactor Metabolism: 2, 2
- Xylan Metabolism: 2, 1
- Benzoate degradation: 1, 2
- Urea cycle and metabolism of amino groups: 1, 1
- Aminosugars metabolism: 1, 1
- Transport of unknown mechanism: 1, 0
- Thiamine metabolism: 1, 1
- IMP Biosynthesis: 1, 3
- Ubiquinone Biosynthesis: 1, 1
- Starch metabolism: 1, 1
- ATP-driven transport: 1, 3
- Cellulose Metabolism: 1, 0
- Folate biosynthesis: 1, 0
- UTP/CTP de novo Synthesis: 1, 1
- Methane metabolism: 1, 2
- Respiratory chain: 1, 2
- One carbon pool by folate: 1, 2
- Glycogen Metabolism: 1, 1
- Terpenoid backbone biosynthesis: 1, 2
- Citrate cycle (TCA cycle): 1, 1
- Anaplerotic Pathway: 1, 0
- Laminarine Metabolism: 1, 1
- Inositol phosphate metabolism: 1, 1
- 1 2 Propanediol Catabolism: 1, 1
- Inositol Metabolism: 1, 2
- Nicotinate and nicotinamide metabolism: 1, 1
- Other: 1, 0
- Nitrite metabolism: 1, 1
- Photorespiration/Glyoxylate Degredation: 1, 1
- CoA Biosynthesis: 1, 1
- Vitamin B6 metabolism: 1, 2
- Pyridoxine Metabolism: 1, 1
- Nucleotides: 1, 2
- Secondary transporters: 1, 0
- Glycogen and sucrose metabolism: 1, 1
- Oxidoreduction of electron transfer metabolites: 1, 1
- Cell wall biosynthesis: 1, 0
- Cofactor and Prosthetic Group Metabolism: 1, 3
- Tryptophan metabolism: 1, 3
- UREA CYCLE: 1, 3
- Transport, ABC system: 1, 5
- Nucleotides and nucleic acids: 1, 4

Biomass reaction Biomass reaction: 0.000215957 10-Formyltetrahydrofolate + 0.497466 L-Alanine + 0.000215957 S-Adenosyl-L-methionine + 0.286451 L-Arginine + 0.233442 L-Asparagine + 0.233442 L-Aspartate + 52.4155 ATP + 0.00504062 Calcium + 0.00504062 Chloride + 0.000557809 Coenzyme A + 9.68419e-05 Co2+ + 0.129292 CTP + 0.000686609 Cu2+ + 0.0886878 L-Cysteine + 0.0253397 DATP + 0.0261638 DCTP + 0.0261638 DGTP + 0.0253397 DTTP + 0.000215957 Flavin adenine dinucleotide oxidized + 0.00650293 Fe2+ + 0.00756142 Fe3+ + 0.254849 L-Glutamine + 0.254849 L-Glutamate + 0.59329 Glycine + 0.208303 GTP + 47.0666 H2O + 0.0917461 L-Histidine + 0.281354 L-Isoleucine + 0.189029 Potassium + 0.436303 L-Leucine + 0.332324 L-Lysine + 0.148832 L-Methionine + 0.00840103 Magnesium + 0.000215957 5,10-Methylenetetrahydrofolate + 0.000669178 Mn2+ + 9.68419e-05 Menaquinol 8 + 0.00177318 Nicotinamide adenine dinucleotide + 0.000432883 Nicotinamide adenine dinucleotide phosphate + 0.179414 L-Phenylalanine + 0.214074 L-Proline + 0.000215957 Pyridoxal 5'-phosphate + 0.000215957 Riboflavin + 0.208977 L-Serine + 0.004201 Sulfate + 0.000215957 5,6,7,8-Tetrahydrofolate + 0.000215957 Thiamine diphosphate + 0.245675 L-Threonine + 0.0550478 L-Tryptophan + 0.133541 L-Tyrosine + 0.0968419 Undecaprenyl-diphospho-N-acetylmuramoyl-(N-acetylglucosamine)-L-ala-D-glu-meso-2,6-diaminopimeloyl-D-ala-D-ala + 0.139553 UTP + 0.409798 L-Valine + 0.000330231 Zinc => 52.2462 ADP + 52.2462 H+ + 52.242 Phosphate + 0.749462 Diphosphate